AGORA2 Bifidobacterium animalis ERR2221385: Reactions with no subsystem
Organism: Bifidobacterium animalis ERR2221385
3 reactions and 6 genes.

1. ATP synthase (four protons for one ATP) (ATPS4), EC 3.6.3.14
   ADP [cytosol] + 4 H+ [extracellular space] + phosphate [cytosol] → ATP [cytosol] + H2O [cytosol] + 3 H+ [cytosol]
   Genes: ERR2221385.contigs.RAST.CDS.220 and ERR2221385.contigs.RAST.CDS.219 and unknown gene and ERR2221385.contigs.RAST.CDS.222 and unknown genes and ERR2221385.contigs.RAST.CDS.221 and ERR2221385.contigs.RAST.CDS.223 and unknown gene
   MetaNetX MNXR81785

2. ferredoxin oxidoreductase (FRDOr), EC 1.18.1.2
   Reduced ferredoxin + NADP+ ⇌ Oxidized ferredoxin + H+ + NADPH  (cytosol)
   Genes: ERR2221385.contigs.RAST.CDS.743
   MetaNetX MNXR2293

3. bio1
   0.0030965 10-Formyltetrahydrofolate + 0.0030965 2-Demethylmenaquinone 8 + 0.0030965 5-Methyltetrahydrofolate + 0.0030965 acyl carrier protein + 0.025011 Peptidoglycan polymer (n subunits) + 0.0030965 Adenosylcobalamin + 0.42793 L-alanine + 0.0030965 S-Adenosyl-L-methionine + 0.2467 L-arginine + 0.20083 L-asparagine + 0.20083 L-aspartate + 40.1102 ATP + 0.0030965 calcium(2+) + 0.0030965 Chloride + 0.010648 cardiolipin (tetraoctadecanoyl, n-C18:0) + 0.010648 cardiolipin (14-methyl-hexadecanoyl, anteiso-C17) + 0.010648 cardiolipin (15-methyl-hexadecanoyl, iso-C17) + 0.0030965 CoA + 0.0030965 Co2+ + 0.084104 CTP + 0.0030965 Cu2+ + 0.076147 L-cysteine + 0.012667 dATP + 0.019371 dCTP + 0.019371 dGTP + DNA replication + 0.012667 dTTP + 0.0030965 FAD + 0.0030965 Fe2+ + 0.0030965 Fe3+ + 0.21909 L-glutamine + 0.21909 L-glutamate + 0.50987 Glycine + 0.001806 glycerol teichoic acid (n=45), linked, unsubstituted + 0.001806 glycerol teichoic acid (n=45), linked, D-ala substituted + 0.001806 glycerol teichoic acid (n=45), linked, glucose substituted + 0.0030965 Reduced glutathione + 0.13541 GTP + 35.5403 H2O + 0.079264 L-histidine + 0.2418 L-isoleucine + 0.0030965 potassium + 0.37539 L-leucine + 0.28544 L-lysine + 0.1278 L-methionine + 0.0030965 magnesium + 0.0030965 Mn2+ + 0.0030965 Menaquinone 8 + 0.0030965 NAD+ + 0.0030965 NADP+ + 0.010648 phosphatidylethanolamine (dioctadecanoyl, n-C18:0) + 0.010648 Phosphatidylethanolamine (14-methyl-hexadecanoyl, anteiso-C17) + 0.010648 Phosphatidylethanolamine (15-methyl-hexadecanoyl, iso-C17) + 0.010648 Phosphatidylglycerol (dioctadecanoyl, n-C18:0) + 0.010648 Phosphatidylglycerol (14-methyl-hexadecanoyl, anteiso-C17) + 0.010648 Phosphatidylglycerol (15-methyl-hexadecanoyl, iso-C17) + 0.15452 L-phenylalanine + 0.0030965 Protoheme + 0.18435 L-proline + Protein biosynthesis + 0.0030965 Putrescine + 0.0030965 Pyridoxal 5-phosphate + 0.0030965 Ubiquinone-8 + 0.0030965 Riboflavin + RNA transcription + 0.17946 L-serine + 0.0030965 Siroheme + 0.0030965 sulfate + 0.0030965 Spermidine + 0.001885 minor teichoic acid (acetylgalactosamine glucose phosphate, n=30) + 0.0030965 5,6,7,8-Tetrahydrofolate + 0.0030965 Thiamine diphosphate + 0.21107 L-threonine + 0.047202 L-tryptophan + 0.12068 L-tyrosine + 0.025011 Undecaprenyl diphosphate + 0.090832 UTP + 0.35223 L-valine + 0.0030965 Zinc → 0.025011 Peptidoglycan polymer (n-1 subunits) + 40 ADP + 0.0030965 apoprotein + Produced biomass + 0.0030965 Cobinamide + 0.0030965 5,6-Dimethylbenzimidazole + 40 H+ + 39.9969 phosphate + 0.48459 Diphosphate  (cytosol)

Genes: ERR2221385.contigs.RAST.CDS.220, ERR2221385.contigs.RAST.CDS.219, ERR2221385.contigs.RAST.CDS.222, ERR2221385.contigs.RAST.CDS.221, ERR2221385.contigs.RAST.CDS.223, ERR2221385.contigs.RAST.CDS.743